A KEGG organism pathway
Organism: Metapseudomonas lalkuanensis (Prokaryotes > Bacteria > other Gammaproteobacteria > Metapseudomonas)
The steps and any description are KEGG's general ones. This genome's genes are matched to them by orthology.

## Genes
rpoB (FXN65_02885): DNA-directed RNA polymerase subunit beta [K03043; EC 2.7.7.6]
rpoC (FXN65_02890): DNA-directed RNA polymerase subunit beta' [K03046; EC 2.7.7.6]
rpoA (FXN65_03045): DNA-directed RNA polymerase subunit alpha [K03040; EC 2.7.7.6]
rpoZ (FXN65_27215): DNA-directed RNA polymerase subunit omega [K03060; EC 2.7.7.6]

The pathway described above: RNA polymerase - Metapseudomonas lalkuanensis
KEGG pathway plal03020
Class: Genetic Information Processing > Transcription
